Organism: Winogradskyella thalassocola. Proteins placed by automatic annotation (unreviewed entries).

Member: UDP-glucose--hexose-1-phosphate uridylyltransferase (EC 2.7.7.12). Genes: SAMN04489796_101355 (A0A1G7WG47)
  alpha-D-galactose 1-phosphate + UDP-alpha-D-glucose = alpha-D-glucose 1-phosphate + UDP-alpha-D-galactose [RHEA:13989]
Member: UDP-glucose 4-epimerase (EC 5.1.3.2). Genes: SAMN04489796_101359 (A0A1G7WGI0), SAMN04489796_11310 (A0A1G8LL69)
  UDP-alpha-D-glucose = UDP-alpha-D-galactose [RHEA:22168]

Pathway: galactose metabolism (carbohydrate metabolism) in Winogradskyella thalassocola.
